Protoheme biosynthesis in Fusarium flagelliforme

Class: Porphyrin-containing compound metabolism. Proteins placed by automatic annotation (unreviewed entries).

Sub-pathway: protoheme from protoporphyrin-IX
Step 1 of 1: protoporphyrin ferrochelatase (EC 4.98.1.1). Genes: FIE12Z_6501 (A0A395MN86)
  heme b + 2 H(+) = protoporphyrin IX + Fe(2+) [RHEA:22584]
